Organism: Curtobacterium flaccumfaciens. Proteins placed by automatic annotation (unreviewed entries).

Member: purine-nucleoside phosphorylase (EC 2.4.2.1). Genes: EDF64_101490 (A0A4R6DP48)
  a purine D-ribonucleoside + phosphate = a purine nucleobase + alpha-D-ribose 1-phosphate [RHEA:19805]
Member: purine-nucleoside phosphorylase (EC 2.4.2.1). Genes: EDF64_102105 (A0A4R6DLC7)
  a purine 2'-deoxy-D-ribonucleoside + phosphate = a purine nucleobase + 2-deoxy-alpha-D-ribose 1-phosphate [RHEA:36431]

Pathway: purine nucleoside salvage (purine metabolism) in Curtobacterium flaccumfaciens.
